Protoheme biosynthesis in Armillaria gallica

Class: Porphyrin-containing compound metabolism. Proteins placed by automatic annotation (unreviewed entries).

Sub-pathway: protoheme from protoporphyrin-IX
Step 1 of 1: protoporphyrin ferrochelatase (EC 4.98.1.1). Genes: ARMGADRAFT_932411 (A0A2H3DW06)
  heme b + 2 H(+) = protoporphyrin IX + Fe(2+) [RHEA:22584]
